Oxidative phosphorylation in Prionace glauca

Class: Energy metabolism. Proteins placed by automatic annotation (unreviewed entries).

Member: cytochrome-c oxidase (EC 7.1.1.9). Genes: I1U3E8, COI (U3R991), COX1 (U5L3B9)
  4 Fe(II)-[cytochrome c] + O2 + 8 H(+)(in) = 4 Fe(III)-[cytochrome c] + 2 H2O + 4 H(+)(out) [RHEA:11436]
